Membrane Lipid Metabolism in Thermoanaerobacter wiegelii Rt8 B1
Subsystem of EMBL GEMs Thermoanaerobacter wiegelii Rt8 B1, a genome-scale metabolic model of Thermoanaerobacter wiegelii Rt8 B1. It holds 41 reactions and 11 genes.
The model file names no subsystems; reactions are grouped by the subsystem or pathway that their identifiers have in BiGG, VMH, KEGG or MetaCyc, so a group may be only a fragment of its pathway.

1. Acyl-CoA dehydrogenase (hexanoyl-CoA), EC 1.3.99.3
   Flavin adenine dinucleotide oxidized + Hexanoyl-CoA (n-C6:0CoA) <=> Flavin adenine dinucleotide reduced + Trans-Hex-2-enoyl-CoA  (cytosol)

2. 3-hydroxyacyl-CoA dehydratase (3-hydroxyhexanoyl-CoA), EC 4.2.1.74
   (S)-3-Hydroxyhexanoyl-CoA <=> H2O + Trans-Hex-2-enoyl-CoA  (cytosol)
   Genes: WP_006570011.1

3. Acyl-CoA dehydrogenase (octanoyl-CoA), EC 1.3.99.3
   Flavin adenine dinucleotide oxidized + Octanoyl-CoA (n-C8:0CoA) <=> Flavin adenine dinucleotide reduced + Trans-Oct-2-enoyl-CoA  (cytosol)

4. 3-hydroxyacyl-CoA dehydratase (3-hydroxyoctanoyl-CoA), EC 4.2.1.74
   (S)-3-Hydroxyoctanoyl-CoA <=> H2O + Trans-Oct-2-enoyl-CoA  (cytosol)
   Genes: WP_006570011.1

5. Acyl-CoA dehydrogenase (tetradecanoyl-CoA), EC 1.3.99.3
   Flavin adenine dinucleotide oxidized + Tetradecanoyl-CoA (n-C14:0CoA) <=> Flavin adenine dinucleotide reduced + Trans-Tetradec-2-enoyl-CoA  (cytosol)

6. 3-cis-2-trans-enoyl-CoA isomerase, EC 5.3.3.8
   Tetradecenoyl-CoA (n-C14:1CoA) <=> Trans-Tetradec-2-enoyl-CoA  (cytosol)
   Genes: WP_006570011.1 or WP_014063098.1

7. 3-hydroxyacyl-CoA dehydratase (3-hydroxytetradecanoyl-CoA), EC 4.2.1.74
   (S)-3-Hydroxytetradecanoyl-CoA <=> H2O + Trans-Tetradec-2-enoyl-CoA  (cytosol)
   Genes: WP_006570011.1

8. 3-cis-2-trans-enoyl-CoA isomerase, EC 5.3.3.8
   Hexadecenoyl-CoA (n-C16:1CoA) <=> Trans-Hexadec-2-enoyl-CoA  (cytosol)
   Genes: WP_006570011.1 or WP_014063098.1

9. 3-hydroxyacyl-CoA dehydratase (3-hydroxyhexadecanoyl-CoA), EC 4.2.1.74
   (S)-3-Hydroxyhexadecanoyl-CoA <=> H2O + Trans-Hexadec-2-enoyl-CoA  (cytosol)
   Genes: WP_006570011.1

10. 3-cis-2-trans-enoyl-CoA isomerase, EC 5.3.3.8
   Octadecenoyl-CoA (n-C18:1CoA) <=> Trans-Octadec-2-enoyl-CoA  (cytosol)
   Genes: WP_006570011.1 or WP_014063098.1

11. 3-hydroxyacyl-CoA dehydratase (3-hydroxyoctadecanoyl-CoA), EC 4.2.1.134
   (S)-3-Hydroxyoctadecanoyl-CoA <=> H2O + Trans-Octadec-2-enoyl-CoA  (cytosol)
   Genes: WP_006570011.1

12. Acetyl-CoA C-acetyltransferase, EC 2.3.1.9
   2 Acetyl-CoA <=> Acetoacetyl-CoA + Coenzyme A  (cytosol)
   Genes: WP_014062408.1

13. 3-hydroxyacyl-CoA dehydrogenase (acetoacetyl-CoA), EC 1.1.1.35
   Acetoacetyl-CoA + H+ + Nicotinamide adenine dinucleotide - reduced <=> (S)-3-Hydroxybutanoyl-CoA + Nicotinamide adenine dinucleotide  (cytosol)
   Genes: WP_014062406.1

14. 3-hydroxyacyl-CoA dehydratase (3-hydroxybutanoyl-CoA), EC 4.2.1.55
   (S)-3-Hydroxybutanoyl-CoA <=> Crotonoyl-CoA + H2O  (cytosol)
   Genes: WP_006570011.1

15. 3-hydroxyacyl-CoA dehydrogenase (acetoacetyl-CoA), EC 1.1.1.35
   (S)-3-Hydroxybutanoyl-CoA + Nicotinamide adenine dinucleotide => Acetoacetyl-CoA + H+ + Nicotinamide adenine dinucleotide - reduced  (cytosol)
   Genes: WP_014063098.1

16. Acetyl-CoA C-acyltransferase (butanoyl-CoA) (r), EC 2.3.1.9
   Acetyl-CoA + Butanoyl-CoA <=> 3-Oxohexanoyl-CoA + Coenzyme A  (cytosol)
   Genes: WP_014062408.1

17. 3-hydroxyacyl-CoA dehydrogenase (3-oxohexanoyl-CoA), EC 1.1.1.35
   3-Oxohexanoyl-CoA + H+ + Nicotinamide adenine dinucleotide - reduced <=> (S)-3-Hydroxyhexanoyl-CoA + Nicotinamide adenine dinucleotide  (cytosol)
   Genes: WP_014062406.1

18. 3-hydroxyacyl-CoA dehydrogenase (3-oxohexanoyl-CoA), EC 1.1.1.35
   (S)-3-Hydroxyhexanoyl-CoA + Nicotinamide adenine dinucleotide => 3-Oxohexanoyl-CoA + H+ + Nicotinamide adenine dinucleotide - reduced  (cytosol)
   Genes: WP_014063098.1

19. Acetyl-CoA C-acyltransferase (hexanoyl-CoA) (r), EC 2.3.1.9
   Acetyl-CoA + Hexanoyl-CoA (n-C6:0CoA) <=> 3-Oxooctanoyl-CoA + Coenzyme A  (cytosol)

20. 3-hydroxyacyl-CoA dehydrogenase (3-oxooctanoyl-CoA), EC 1.1.1.35
   3-Oxooctanoyl-CoA + H+ + Nicotinamide adenine dinucleotide - reduced <=> (S)-3-Hydroxyoctanoyl-CoA + Nicotinamide adenine dinucleotide  (cytosol)
   Genes: WP_014062406.1

21. 3-hydroxyacyl-CoA dehydrogenase (3-oxooctanoyl-CoA), EC 1.1.1.35
   (S)-3-Hydroxyoctanoyl-CoA + Nicotinamide adenine dinucleotide => 3-Oxooctanoyl-CoA + H+ + Nicotinamide adenine dinucleotide - reduced  (cytosol)
   Genes: WP_014063098.1

22. Acetyl-CoA C-acyltransferase (octanoyl-CoA) (r), EC 2.3.1.9
   Acetyl-CoA + Octanoyl-CoA (n-C8:0CoA) <=> 3-Oxodecanoyl-CoA + Coenzyme A  (cytosol)

23. 3-hydroxyacyl-CoA dehydrogenase (3-oxodecanoyl-CoA), EC 1.1.1.35
   3-Oxodecanoyl-CoA + H+ + Nicotinamide adenine dinucleotide - reduced <=> (S)-3-Hydroxydecanoyl-CoA + Nicotinamide adenine dinucleotide  (cytosol)
   Genes: WP_014062406.1

24. 3-hydroxyacyl-CoA dehydratase (3-hydroxydecanoyl-CoA), EC 4.2.1.74
   (S)-3-Hydroxydecanoyl-CoA <=> Trans-Dec-2-enoyl-CoA + H2O  (cytosol)
   Genes: WP_006570011.1

25. 3-hydroxyacyl-CoA dehydrogenase (3-oxodecanoyl-CoA), EC 1.1.1.35
   (S)-3-Hydroxydecanoyl-CoA + Nicotinamide adenine dinucleotide => 3-Oxodecanoyl-CoA + H+ + Nicotinamide adenine dinucleotide - reduced  (cytosol)
   Genes: WP_014063098.1

26. Acetyl-CoA C-acyltransferase (tetradecanoyl-CoA) (r), EC 2.3.1.9
   Acetyl-CoA + Tetradecanoyl-CoA (n-C14:0CoA) <=> 3-Oxohexadecanoyl-CoA + Coenzyme A  (cytosol)

27. 3-hydroxyacyl-CoA dehydrogenase (3-oxohexadecanoyl-CoA), EC 1.1.1.35
   3-Oxohexadecanoyl-CoA + H+ + Nicotinamide adenine dinucleotide - reduced <=> (S)-3-Hydroxyhexadecanoyl-CoA + Nicotinamide adenine dinucleotide  (cytosol)
   Genes: WP_014062406.1

28. 3-hydroxyacyl-CoA dehydrogenase (3-oxohexadecanoyl-CoA), EC 1.1.1.35
   (S)-3-Hydroxyhexadecanoyl-CoA + Nicotinamide adenine dinucleotide => 3-Oxohexadecanoyl-CoA + H+ + Nicotinamide adenine dinucleotide - reduced  (cytosol)
   Genes: WP_014063098.1

29. Acetyl-CoA acyltransferase (hexadecanoyl-CoA), (r)
   3-Oxooctadecanoyl-CoA + Coenzyme A <=> Acetyl-CoA + Palmitoyl-CoA (n-C16:0CoA)  (cytosol)

30. Acetyl-CoA carboxylase, EC 6.4.1.2
   Acetyl-CoA + ATP + Bicarbonate => ADP + H+ + Malonyl-CoA + Phosphate  (cytosol)
   Genes: WP_003870710.1 and WP_006569597.1

31. Malonyl-CoA-ACP transacylase, EC 2.3.1.86
   Acyl carrier protein + Malonyl-CoA <=> Coenzyme A + Malonyl-[acyl-carrier protein]  (cytosol)
   Genes: WP_003866668.1 and WP_014062930.1

32. Beta-ketoacyl-ACP synthase, EC 2.3.1.86
   Acetyl-ACP + H+ + Malonyl-[acyl-carrier protein] => Acyl carrier protein + Acetoacetyl-ACP + CO2  (cytosol)
   Genes: WP_014062421.1 or WP_014062928.1 or WP_014062932.1

33. Acetyl-CoA ACP transacylase, EC 2.3.1.86
   Acyl carrier protein + Acetyl-CoA <=> Acetyl-ACP + Coenzyme A  (cytosol)
   Genes: WP_014062421.1 or WP_014062928.1 or WP_014062932.1 or (WP_003866668.1 and WP_014062421.1)

34. Beta-ketoacyl-ACP synthase (2), EC 2.3.1.180
   Acetyl-CoA + H+ + Malonyl-[acyl-carrier protein] => Acetoacetyl-ACP + CO2 + Coenzyme A  (cytosol)
   Genes: WP_014062421.1 or WP_014062928.1 or WP_014062932.1

35. Malonyl-ACP decarboxylase, EC 4.1.1.87
   H+ + Malonyl-[acyl-carrier protein] => Acetyl-ACP + CO2  (cytosol)
   Genes: WP_014062421.1 or WP_014062928.1 or WP_014062932.1

36. 3-hydroxyacyl-CoA dehydrogenase (3-oxododecanoyl-CoA), EC 1.1.1.35
   3-Oxododecanoyl-CoA + H+ + Nicotinamide adenine dinucleotide - reduced <=> (S)-3-Hydroxydodecanoyl-CoA + Nicotinamide adenine dinucleotide  (cytosol)
   Genes: WP_014062406.1

37. 3-hydroxyacyl-CoA dehydrogenase (3-oxododecanoyl-CoA), EC 1.1.1.35
   (S)-3-Hydroxydodecanoyl-CoA + Nicotinamide adenine dinucleotide => 3-Oxododecanoyl-CoA + H+ + Nicotinamide adenine dinucleotide - reduced  (cytosol)
   Genes: WP_014063098.1

38. 3-hydroxyacyl-CoA dehydrogenase (3-oxotetradecanoyl-CoA), EC 1.1.1.35
   3-Oxotetradecanoyl-CoA + H+ + Nicotinamide adenine dinucleotide - reduced <=> (S)-3-Hydroxytetradecanoyl-CoA + Nicotinamide adenine dinucleotide  (cytosol)
   Genes: WP_014062406.1

39. 3-hydroxyacyl-CoA dehydrogenase (3-oxotetradecanoyl-CoA), EC 1.1.1.35
   (S)-3-Hydroxytetradecanoyl-CoA + Nicotinamide adenine dinucleotide => 3-Oxotetradecanoyl-CoA + H+ + Nicotinamide adenine dinucleotide - reduced  (cytosol)
   Genes: WP_014063098.1

40. 3-hydroxyacyl-CoA dehydrogenase (3-oxooctadecanoyl-CoA), peroxisomal, EC 1.1.1.35
   3-Oxooctadecanoyl-CoA + H+ + Nicotinamide adenine dinucleotide - reduced <=> (S)-3-Hydroxyoctadecanoyl-CoA + Nicotinamide adenine dinucleotide  (cytosol)
   Genes: WP_014062406.1

41. 3-hydroxyacyl-CoA dehydrogenase (3-oxooctadecanoyl-CoA), EC 1.1.1.35
   (S)-3-Hydroxyoctadecanoyl-CoA + Nicotinamide adenine dinucleotide => 3-Oxooctadecanoyl-CoA + H+ + Nicotinamide adenine dinucleotide - reduced  (cytosol)
   Genes: WP_014063098.1

Genes: WP_014062408.1, WP_003870710.1, WP_006569597.1, WP_014062421.1, WP_014062928.1, WP_014062932.1, WP_003866668.1, WP_006570011.1, WP_014063098.1, WP_014062406.1, WP_014062930.1